Organism: Heligmosomoides polygyrus. Proteins placed by automatic annotation (unreviewed entries).

Sub-pathway: 7,8-dihydroneopterin triphosphate from GTP
Step 1 of 1: GTP cyclohydrolase I (EC 3.5.4.16). Genes: A0A183FID7
  GTP + H2O = 7,8-dihydroneopterin 3'-triphosphate + formate + H(+) [RHEA:17473]

Pathway: 7,8-dihydroneopterin triphosphate biosynthesis (cofactor biosynthesis) in Heligmosomoides polygyrus.
